L-leucine biosynthesis in Duganella callida

Class: Amino-acid biosynthesis. Proteins placed by automatic annotation (unreviewed entries).

Sub-pathway: L-leucine from 3-methyl-2-oxobutanoate
Step 1 of 4: 2-isopropylmalate synthase (EC 2.3.3.13). Genes: leuA (E4L98_25480, A0A4Y9S3R5), leuA (E4L98_21570, A0A4Y9S6T0)
  3-methyl-2-oxobutanoate + acetyl-CoA + H2O = (2S)-2-isopropylmalate + CoA + H(+) [RHEA:21524]
Step 2 of 4: 3-isopropylmalate dehydratase (EC 4.2.1.33). Genes: leuD (E4L98_27320, A0A4Y9S0H2), leuC (E4L98_27330, A0A4Y9S0T9)
  (2R,3S)-3-isopropylmalate = (2S)-2-isopropylmalate [RHEA:32287]
Step 3 of 4: 3-isopropylmalate dehydrogenase (EC 1.1.1.85). Genes: leuB (E4L98_27315, A0A4Y9S4I1)
  (2R,3S)-3-isopropylmalate + NAD(+) = 4-methyl-2-oxopentanoate + CO2 + NADH [RHEA:32271]
